7,8-dihydroneopterin triphosphate biosynthesis in Frigoriflavimonas asaccharolytica

Class: Cofactor biosynthesis. Proteins placed by automatic annotation (unreviewed entries).

Sub-pathway: 7,8-dihydroneopterin triphosphate from GTP
Step 1 of 1: GTP cyclohydrolase I (EC 3.5.4.16). Genes: folE (HNQ03_002767, A0A8J8K9I4)
  GTP + H2O = 7,8-dihydroneopterin 3'-triphosphate + formate + H(+) [RHEA:17473]
